A KEGG organism pathway
Organism: Actinomyces respiraculi (Prokaryotes > Bacteria > Actinomycetota > Actinomyces)
Genes are placed on KEGG's reference pathway by orthology. The organism may not use every step.

[Reactions]
Thiamin monophosphate => Thiamin diphosphate. ATP + Thiamin monophosphate <=> ADP + Thiamin diphosphate (R00617, EC 2.7.4.16). Catalysed by thiamine-monophosphate kinase: ID810_08000.
Thiamin monophosphate => Thiamine. Thiamin monophosphate + H2O <=> Thiamine + Orthophosphate (R02135, EC 3.1.3.100). Catalysed by ribosome biogenesis GTPase / thiamine phosphate phosphatase: rsgA (ID810_02700).
Thiamin diphosphate => Thiamin monophosphate. Thiamin diphosphate + H2O <=> Thiamin monophosphate + Orthophosphate (R00615, EC 3.6.1.-). Catalysed by ribosome biogenesis GTPase / thiamine phosphate phosphatase: rsgA.
Thiamin diphosphate => Thiamin triphosphate. Thiamin diphosphate + ADP <=> Thiamin triphosphate + AMP (R11319, EC 2.7.4.3). Catalysed by adenylate kinase: ID810_09495.
[Enzyme]-cysteine + L-Cysteine => [Enzyme]-S-sulfanylcysteine. [Enzyme]-cysteine + L-Cysteine <=> [Enzyme]-S-sulfanylcysteine + L-Alanine (R07460, EC 2.8.1.7). Catalysed by cysteine desulfurase: ID810_03375.

This pathway is Thiamine metabolism - Actinomyces respiraculi.
KEGG pathway arep00730
Class: Metabolism > Metabolism of cofactors and vitamins
